Galactose metabolism in Desertihabitans brevis

Class: Carbohydrate metabolism. Proteins placed by automatic annotation (unreviewed entries).

Member: galactokinase (EC 2.7.1.6). Genes: galK (DT076_00630, A0A367Z0Z0)
  alpha-D-galactose + ATP = alpha-D-galactose 1-phosphate + ADP + H(+) [RHEA:13553]
Member: UDP-glucose 4-epimerase (EC 5.1.3.2). Genes: galE (DT076_10050, A0A367YV49)
  UDP-alpha-D-glucose = UDP-alpha-D-galactose [RHEA:22168]
